Propanoate degradation in Candidatus Thiodiazotropha endolucinida

Class: Organic acid metabolism. Proteins placed by automatic annotation (unreviewed entries).

Member: aconitate hydratase (EC 4.2.1.3); 2-methylisocitrate dehydratase (EC 4.2.1.99). Genes: acnB (CODIS_34000, A0A7Z0VJF9)
  citrate = D-threo-isocitrate [RHEA:10336]
  (2S,3R)-3-hydroxybutane-1,2,3-tricarboxylate = 2-methyl-cis-aconitate + H2O [RHEA:17941]
Member: methylisocitrate lyase (EC 4.1.3.30). Genes: prpB (CODIS_22010, A0A7Z0VLP6)
  (2S,3R)-3-hydroxybutane-1,2,3-tricarboxylate = pyruvate + succinate [RHEA:16809]
